Organism: Lotus japonicus
Source: MapMan bin assignment (MapMan store resource 543)

Genes assigned to this bin (1):
- lotjagi6g1v0270100

MapMan bin: Amino acid metabolism > amino acid degradation > branched-chain amino acids > isoleucine > 3-hydroxypropionate dehydrogenase
Identifier: 4.6.7.7.1
Parent bin: Amino acid metabolism > amino acid degradation > branched-chain amino acids > isoleucine
